Gluconeogenesis in Paenibacillus selenitireducens

Class: Carbohydrate biosynthesis. Proteins placed by automatic annotation (unreviewed entries).

Member: glucose-6-phosphate isomerase (EC 5.3.1.9). Genes: pgi (BVG16_17390, A0A1T2XAJ4)
  alpha-D-glucose 6-phosphate = beta-D-fructose 6-phosphate [RHEA:11816]
Member: triose-phosphate isomerase (EC 5.3.1.1). Genes: tpiA (BVG16_19105, A0A1T2X8X6)
  D-glyceraldehyde 3-phosphate = dihydroxyacetone phosphate [RHEA:18585]
Member: L-serine ammonia-lyase (EC 4.3.1.17). Genes: BVG16_28215 (A0A1T2X0X8), BVG16_20760 (A0A1T2X847)
  L-serine = pyruvate + NH4(+) [RHEA:19169]
